Type IV secretion system in Agrobacterium fabrum C58

Genome GCF_000092025.1 (Alphaproteobacteria); 18 of 18 orthologous groups present.

- VirB1, Type IV secretion system lytic transglycosylase VirB1 (COG6031): ATU_RS23790 (WP_010974915.1, 245 aa)
- VirB2, Type IV secretion/DNA transfer system pilin VirB2/TrbC (COG3838): ATU_RS23200 (WP_010974812.1, 133 aa), ATU_RS23795 (WP_010891502.1, 121 aa), ATU_RS24695 (WP_010974422.1, 99 aa)
- VirB3, Type IV secretion system core protein VirB3 (COG3702): ATU_RS23800 (WP_010891501.1, 108 aa), ATU_RS24700 (WP_010974423.1, 113 aa)
- VirB4, Type IV secretion system ATPase VirB4 (COG3451): ATU_RS23190 (WP_010974837.1, 822 aa), ATU_RS23805 (WP_010974916.1, 789 aa), ATU_RS24705 (WP_035257085.1, 793 aa)
- VirB5, Type IV secretion system pilus tip protein VirB5 (COG6032): ATU_RS23810 (WP_010891499.1, 220 aa)
- VirB6, Type IV secretion/DNA transfer system core protein VirB6, VirB6//TrbL family (COG3704): ATU_RS23815 (WP_010974917.1, 295 aa), ATU_RS24720 (WP_010974426.1, 311 aa)
- VirB7, Type IV secretion system outer membrane lipoprotein VirB7/TraN (COG6033): ATU_RS23820 (WP_010891497.1, 55 aa)
- VirB8, Type IV secretion/DNA transfer system core protein VirB8 (COG3736): ATU_RS23825 (WP_010891496.1, 237 aa), ATU_RS24730 (WP_010974428.1, 223 aa)
- VirB9, Type IV secretion/DNA transfer system protein VirB9/TraO/TrbG/CagX (COG3504): ATU_RS23165 (WP_010974834.1, 284 aa), ATU_RS23830 (WP_010891495.1, 293 aa), ATU_RS24735 (WP_162180318.1, 284 aa)
- VirB10, Type IV secretion/DNA transfer system protein VirB10/TraF (COG2948): ATU_RS23155 (WP_010974832.1, 438 aa), ATU_RS23835 (WP_010891494.1, 377 aa), ATU_RS24740 (WP_010974430.1, 390 aa)
- VirB11, Type IV secretion system ATPase VirB11/Archaellum biosynthesis ATPase ArlI/FlaI (COG0630): ATU_RS23840 (WP_010974918.1, 344 aa), ATU_RS24745 (WP_010974431.1, 336 aa)
- VirD2, Type IV secretion/DNA transfer system DNA endonuclease (relaxase) VirD2 (COG3843): ATU_RS23865 (WP_010974919.1, 447 aa)
- VirD4, Type IV secretion/DNA transfer system ATPase VirD4/TraG/TraD (COG3505): ATU_RS22815 (WP_010974229.1, 554 aa), ATU_RS23605 (WP_010974894.1, 658 aa), ATU_RS23875 (WP_010974920.1, 668 aa), ATU_RS24465 (WP_010974372.1, 639 aa)
- VirJ, Type IV secretion/DNA transfer system protein VirJ (COG3946): ATU_RS12290 (WP_010972375.1, 456 aa)
- TraF, Type IV secretion/DNA transfer system protease TraF (COG4959): ATU_RS23625 (WP_010974897.1, 176 aa)
- TrbD, Type IV secretion/DNA transfer system protein TrbD, VirB3/TrbD family (COG5268): ATU_RS23195 (WP_010891626.1, 99 aa)
- TrbF, Type IV secretion/DNA transfer system protein TrbF, VirB8/TrbF family (COG3701): ATU_RS23170 (WP_010891631.1, 220 aa)
- TrbL, Type IV secretion/DNA transfer system protein TrbL, VirB6//TrbL family (COG3846): ATU_RS23175 (WP_010974835.1, 398 aa)
